MapMan bin: Cell cycle organisation > mitosis and meiosis
Species: Oropetium thomaeum
Database: MapMan bin assignment (PLAZA 5.0)
Identifier: 13.3
Parent bin: Cell cycle organisation
Child terms with annotated genes: Cell cycle organisation > mitosis and meiosis > chromatin condensation (11); Cell cycle organisation > mitosis and meiosis > chromosome segregation (18); Cell cycle organisation > mitosis and meiosis > metaphase to anaphase transition (19); Cell cycle organisation > mitosis and meiosis > sister chromatid separation (30); Cell cycle organisation > mitosis and meiosis > meiotic recombination (78)

Cell cycle organisation > mitosis and meiosis > chromatin condensation (11):
Ot_Chr10_g21921, Ot_Chr10_gn30281, Ot_Chr10_gn30287, Ot_Chr2_gn32460, Ot_Chr3_g13121, Ot_Chr3_g25021, Ot_Chr3_g26872, Ot_Chr4_g08466, Ot_Chr5_g03425, Ot_Chr7_g10313, Ot_Chr7_g13475

Cell cycle organisation > mitosis and meiosis > chromosome segregation (18):
Ot_Chr1_g04510, Ot_Chr1_g09260, Ot_Chr1_gn31761, Ot_Chr2_g05588, Ot_Chr3_g10078, Ot_Chr3_g19486, Ot_Chr3_g19528, Ot_Chr3_g22290, Ot_Chr3_gn33834, Ot_Chr3_gn33893, Ot_Chr4_g23681, Ot_Chr4_gn35402, Ot_Chr5_g02988, Ot_Chr5_gn36505, Ot_Chr6_g20786, Ot_Chr6_gn37319, Ot_Chr7_g13424, Ot_Un145_gn40225

Cell cycle organisation > mitosis and meiosis > metaphase to anaphase transition (19):
Ot_Chr3_g09637 Ot_Chr1_g11242 Ot_Chr6_g22767 Ot_Chr4_g01311 Ot_Chr3_gn33544 Ot_Chr1_g02613 Ot_Chr2_g17428 Ot_Chr4_g00634 Ot_Chr6_g01582 Ot_Chr1_g19339 Ot_Chr1_gn31646 Ot_Chr10_gn30230 Ot_Chr5_g03769 Ot_Chr5_g02928 Ot_Chr5_g05367 Ot_Chr1_gn30843 Ot_Chr7_gn38053 Ot_Chr1_g21253 Ot_Chr10_g26129

Cell cycle organisation > mitosis and meiosis > sister chromatid separation (30):
Ot_Chr10_g16993, Ot_Chr1_g02745, Ot_Chr1_g04349, Ot_Chr1_g09358, Ot_Chr1_g18295, Ot_Chr1_g18466, Ot_Chr1_g19961, Ot_Chr1_g20056, Ot_Chr1_g24944, Ot_Chr2_g15627, Ot_Chr2_g16108, Ot_Chr2_g22084, Ot_Chr3_g12915, Ot_Chr3_gn34248, Ot_Chr4_g00769, Ot_Chr4_g07631, Ot_Chr4_g08064, Ot_Chr4_g25142, Ot_Chr4_g26678, Ot_Chr5_g03757, Ot_Chr6_g08901, Ot_Chr6_g11942, Ot_Chr6_g12010, Ot_Chr7_g04779, Ot_Chr7_g13430,
Ot_Chr7_g22000, Ot_Chr7_g22008, Ot_Chr7_gn37884, Ot_Chr9_g13849, Ot_Un198_gn40746

Cell cycle organisation > mitosis and meiosis > meiotic recombination (78):
Ot_Chr7_g27603, Ot_Chr6_g08898, Ot_Chr3_g07191, Ot_Chr10_g26650, Ot_Chr4_g07990, Ot_Chr4_g08317, Ot_Chr4_gn35477, Ot_Chr9_g25487, Ot_Chr2_g25275, Ot_Chr4_g24862, Ot_Chr1_gn30691, Ot_Chr2_g24798, Ot_Chr7_g24454, Ot_Chr7_gn37812, Ot_Chr3_g09932, Ot_Chr9_g23142, Ot_Chr2_g16224, Ot_Chr1_gn31481, Ot_Chr3_gn34441, Ot_Chr1_g14314, Ot_Chr2_g23412, Ot_Chr6_g02086, Ot_Chr9_g23291, Ot_Chr4_g07593, Ot_Chr3_g13043,
Ot_Chr2_gn32328, Ot_Chr1_gn30537, Ot_Chr2_g06533, Ot_Chr6_g01878, Ot_Chr4_g08176, Ot_Chr2_g17389, Ot_Chr7_g13279, Ot_Chr5_gn36202, Ot_Chr6_g08754, Ot_Chr2_gn32907, Ot_Chr9_gn39444, Ot_Chr2_g06459, Ot_Chr3_g11605, Ot_Chr4_g00174, Ot_Un60_gn41064, Ot_Chr2_gn32326, Ot_Chr2_g24243, Ot_Chr4_g24849, Ot_Chr1_g11223, Ot_Chr1_gn31252, Ot_Chr4_gn35568, Ot_Chr1_g02769, Ot_Chr10_g26149, Ot_Chr1_gn31583, Ot_Chr1_gn30982,
Ot_Chr1_gn30590, Ot_Chr2_g06634, Ot_Chr9_g14511, Ot_Chr10_g18204, Ot_Chr3_g09744, Ot_Chr2_g17445, Ot_Chr2_g17402, Ot_Chr5_g03706, Ot_Chr4_g00034, Ot_Chr4_g24857, Ot_Chr1_g14342, Ot_Chr6_g22792, Ot_Chr6_g08782, Ot_Chr7_gn38155, Ot_Chr5_gn36397, Ot_Chr4_g00140, Ot_Chr6_gn36852, Ot_Un89_g13624, Ot_Chr4_g00054, Ot_Chr3_g19586, Ot_Chr6_g01810, Ot_Un145_g15306, Ot_Chr2_g16333, Ot_Chr1_g02875, Ot_Chr5_g03438,
Ot_Chr6_g20732, Ot_Chr4_g26810, Ot_Chr5_gn36398
